MapMan bin: Nucleotide metabolism > purines > ribonucleotide (RN) anabolism > adenylosuccinate synthase
Species: Chondrus crispus
Database: MapMan bin assignment (Mercator4 X4, Ensembl Plants 39)
Identifier: 6.1.1.10
Parent bin: Nucleotide metabolism > purines > ribonucleotide (RN) anabolism

Genes assigned to this bin (1):
- CHC_T00009314001 (adenylosuccinate synthetase)
